# Amino acid metabolism > biosynthesis > glutamate family > glutamate-derived amino acids > gamma-aminobutyrate (GABA) > glutamate decarboxylase

Organism: Medicago truncatula
Source: MapMan bin assignment (PLAZA 5.0)

Genes assigned to this bin (3):
- Medtr3g064740
- Medtr5g077090
- Medtr6g075210

Identifier: 4.1.1.1.3.1
Parent bin: Amino acid metabolism > biosynthesis > glutamate family > glutamate-derived amino acids > gamma-aminobutyrate (GABA)
